One subsystem of AGORA2 Lactobacillus plantarum ZJ316, a genome-scale metabolic model of Lactobacillus plantarum ZJ316, version 2.01: 3 reactions and 4 genes.
Reactions are grouped by the subsystem they have in other AGORA2 strains.

- 2-Oxoglutarate + proton + Nicotinamide adenine dinucleotide - reduced <-> 2-hydroxyglutarate + Nicotinamide adenine dinucleotide in the cytoplasm. 2-hydroxyglutarate dehydrogenase (EC 1.1.99.2), encoded by WP_003645820.1.
- (S)-2-Acetolactate + proton -> (R)-Acetoin + Carbon dioxide in the cytoplasm. acetolactate decarboxylase (EC 4.1.1.5), encoded by WP_015380445.1 or ZJ316_RS09500. MetaNetX MNXR79588.
- Water + Nicotinamide adenine dinucleotide + Succinic semialdehyde <-> 2 proton + Nicotinamide adenine dinucleotide - reduced + Succinate in the cytoplasm. succinate-semialdehyde dehydrogenase (NAD), reversible (EC 1.2.1.16, 1.2.1.24), encoded by ZJ316_RS14135. MetaNetX MNXR4909.

Genes: WP_003645820.1, WP_015380445.1, ZJ316_RS09500, ZJ316_RS14135

Subsystem: Butanoate metabolism